S-adenosyl-L-methionine biosynthesis in Legionella septentrionalis

Class: Amino-acid biosynthesis. Proteins placed by automatic annotation (unreviewed entries).

Sub-pathway: S-adenosyl-L-methionine from L-methionine
Step 1 of 1: methionine adenosyltransferase (EC 2.5.1.6). Genes: metK (EKM59_00565, A0A3S0VBY2)
  L-methionine + ATP + H2O = S-adenosyl-L-methionine + phosphate + diphosphate [RHEA:21080]
